Butirosin and neomycin biosynthesis in Haliangium ochraceum (strain DSM 14365 / JCM 11303 / SMP-2)
Subsystem of Path2Models BMID000000140992, a genome-scale metabolic model of Haliangium ochraceum (strain DSM 14365 / JCM 11303 / SMP-2). It holds 3 reactions and 10 genes.
The model assigns no subsystems; reactions are grouped by the KEGG pathway of their KEGG reaction, so a group may be only a fragment of its pathway. Arrows are two-way because the pipeline did not curate directions.

- H(+) + beta-D-glucose 6-phosphate(2-) + ADP ⇌ ATP + D-glucopyranose in the intracellular. ATP:D-glucose 6-phosphotransferase (EC 2.7.1.1, 2.7.1.2), encoded by Hoch_5050.
- 2 H(+) + flavin mononucleotide + NADPH ⇌ FMNH2 + NADP(+) in the intracellular. FMNH2:NADP+ oxidoreductase (EC 1.5.1.-, 1.5.1.29, 1.5.1.38, 1.5.1.39), encoded by Hoch_2460 or MetaCyc_GI43_2477_MONOMER or MetaCyc_GI43_6346_MONOMER.
- 2 H(+) + NADH(2-) + flavin mononucleotide ⇌ FMNH2 + NAD(+) in the intracellular. FMNH2:NAD+ oxidoreductase (EC 1.5.1.-, 1.5.1.29, 1.5.1.39, 1.5.1.41, 1.5.1.42), encoded by Hoch_2460 or MetaCyc_GI43_184_MONOMER or MetaCyc_GI43_1661_MONOMER or MetaCyc_GI43_1751_MONOMER or MetaCyc_GI43_3018_MONOMER or MetaCyc_GI43_3307_MONOMER or MetaCyc_GI43_4925_MONOMER.

Genes: Hoch_5050, Hoch_2460, MetaCyc_GI43_2477_MONOMER, MetaCyc_GI43_6346_MONOMER, MetaCyc_GI43_184_MONOMER, MetaCyc_GI43_1661_MONOMER, MetaCyc_GI43_1751_MONOMER, MetaCyc_GI43_3018_MONOMER, MetaCyc_GI43_3307_MONOMER, MetaCyc_GI43_4925_MONOMER